MapMan bin: Protein translocation > nucleus > nucleocytoplasmic transport > nuclear pore complex (NPC) > linker subcomplex > scaffold nucleoporin (NUP88)
Species: Oryza alta
Database: MapMan bin assignment (PLAZA 5.0)
Identifier: 23.5.1.1.3.2
Parent bin: Protein translocation > nucleus > nucleocytoplasmic transport > nuclear pore complex (NPC) > linker subcomplex

Genes assigned to this bin (1):
- GWHGAZTO031333
